MapMan bin: Nucleotide metabolism > pyrimidines > de novo biosynthesis > UMP synthase
Species: Tripterygium wilfordii
Database: MapMan bin assignment (PLAZA 5.0)
Identifier: 6.2.1.5
Parent bin: Nucleotide metabolism > pyrimidines > de novo biosynthesis

Genes assigned to this bin (1):
- TWI38G0920
